A KEGG organism pathway
Organism: Thalassomonas actiniarum (Prokaryotes > Bacteria > other Gammaproteobacteria > Thalassomonas)
The steps and any description are KEGG's general ones. This genome's genes are matched to them by orthology.

Reactions:
  L-Methionine => S-Adenosyl-L-methionine. Orthophosphate + Diphosphate + S-Adenosyl-L-methionine <=> ATP + L-Methionine + H2O (R00177, EC 2.5.1.6). Catalysed by S-adenosylmethionine synthetase: SG35_021835.
  cis-beta-D-Glucosyl-2-hydroxycinnamate => cis-2-Hydroxycinnamate. cis-beta-D-Glucosyl-2-hydroxycinnamate + H2O <=> cis-2-Hydroxycinnamate + D-Glucose (R04998, EC 3.2.1.21). Catalysed by beta-glucosidase: SG35_004525; beta-glucosidase: SG35_019645.
  3-Dehydroshikimate => 3,5-Dehydroshikimate. 3-Dehydroshikimate + NADP+ <=> 3,5-Dehydroshikimate + NADPH + H+ (R12885, EC 1.1.1.25). Catalysed by shikimate dehydrogenase: aroE (SG35_000125).

This pathway is Biosynthesis of various plant secondary metabolites - Thalassomonas actiniarum.
KEGG pathway tact00999
Class: Metabolism > Biosynthesis of other secondary metabolites
